# Wnt signaling pathway - Coregonus clupeaformis (lake whitefish)
KEGG pathway cclu04310
Organism: Coregonus clupeaformis (lake whitefish) (Eukaryotes > Animals > Fishes > other Teleostei)
The steps and any description are KEGG's general ones. This genome's genes are matched to them by orthology.
Class: Environmental Information Processing > Signal transduction

Wnt proteins are secreted morphogens that are required for basic developmental processes, such as cell-fate specification, progenitor-cell proliferation and the control of asymmetric cell division, in many different species and organs. There are at least three different Wnt pathways: the canonical pathway, the planar cell polarity (PCP) pathway and the Wnt/Ca2+ pathway. In the canonical Wnt pathway, the major effect of Wnt ligand binding to its receptor is the stabilization of cytoplasmic beta-catenin through inhibition of the bea-catenin degradation complex. Beta-catenin is then free to enter the nucleus and activate Wnt-regulated genes through its interaction with TCF (T-cell factor) family transcription factors and concomitant recruitment of coactivators. Planar cell polarity (PCP) signaling leads to the activation of the small GTPases RHOA (RAS homologue gene-family member A) and RAC1, which activate the stress kinase JNK (Jun N-terminal kinase) and ROCK (RHO-associated coiled-coil-containing protein kinase 1) and leads to remodelling of the cytoskeleton and changes in cell adhesion and motility. WNT-Ca2+ signalling is mediated through G proteins and phospholipases and leads to transient increases in cytoplasmic free calcium that subsequently activate the kinase PKC (protein kinase C) and CAMKII (calcium calmodulin mediated kinase II) and the phosphatase calcineurin.

Interactions and regulation (reference wiring, genes placed by orthology)
  Key: -> activation, -| inhibition, => induced expression, =| repressed expression, --- binding, -+- dissociation, ..> indirect effect, -/- lost interaction, ... state change.
  dand5/123484106 [CER1] -| wnt2ba group (wnt2ba, wnt5a, wnt5b, wnt1, 121531255 [WNT2], 121531682 [WNT2], 121574897 [WNT2], 121534656 [WNT3], 121547287 [WNT3], 121581538 [WNT3], 121582184 [WNT3], 121543006 [WNT4], 121575947 [WNT4], 121578544 [WNT4], 121586202 [WNT4], 121538632 [WNT5], 121569974 [WNT5], 121536676 [WNT6], 121551654 [WNT6], 121531725 [WNT7], 121538568 [WNT7], 121540600 [WNT7], 121545399 [WNT7], 121555060 [WNT7], 121578504 [WNT7], 121581585 [WNT7], 121545985 [WNT8], 121545996 [WNT8], 121553552 [WNT8], 121583902 [WNT8], 121535361 [WNT9], 121551096 [WNT9], 121569555 [WNT9], 121581047 [WNT9], 121536229 [WNT10], 121537402 [WNT10], 121545857 [WNT10], 121551662 [WNT10], 121573581 [WNT11], 121574367 [WNT11], 121579778 [WNT11], 121580351 [WNT11], 121542307 [WNT16], 121576069 [WNT16], 121537401 [WNT1])
  wnt2ba group -> 121550560 [FZD2] group (121550560 [FZD2], 121539133 [FZD3], 121545060 [FZD3], 121548620 [FZD3], 121552568 [FZD3], 121566814 [FZD4], 121567806 [FZD4], 121535165 [FZD5_8], 121537062 [FZD5_8], 121549942 [FZD5_8], 121555181 [FZD5_8], 121580873 [FZD5_8], 121582928 [FZD5_8], 121543044 [FZD6], 121585996 [FZD6], 123487200 [FZD6], 121540884 [FZD1_7], 121543022 [FZD1_7], 121555147 [FZD1_7], 121585441 [FZD1_7], 123492920 [FZD1_7], 121550692 [FZD9_10], 121564545 [FZD9_10], 121567544 [FZD9_10], 121573920 [FZD9_10], 121579345 [FZD9_10], 121584780 [FZD9_10]); lrp6 group (lrp6, 121531755 [LRP5_6], 121559280 [LRP5_6], 121576749 [LRP5_6])
  lrp6 group --- 121550560 [FZD2] group
  121550560 [FZD2] group ..> dvl2 group (dvl2, 121535071 [DVL], 121538503 [DVL], 121545653 [DVL], 121561687 [DVL], 121567306 [DVL], 121572109 [DVL], 121579726 [DVL], 121580787 [DVL])
  dvl2 group -| 121537086 [GSK3B]/121554634 [GSK3B]/121571637 [GSK3B]
  dvl2 group --- csnk2a2b group (csnk2a2b, csnk2a2a, 121562986 [CSNK2A], zgc:86598, 121575561 [CSNK2A], 121576731 [CSNK2A], 121578003 [CSNK2A], 121586762 [CSNK2A])
  121537086 [GSK3B]/121554634 [GSK3B]/121571637 [GSK3B] --- 121570657 [FRAT2]
  121537086 [GSK3B]/121554634 [GSK3B]/121571637 [GSK3B] -| 121542635 [CTNNB1]/121543301 [CTNNB1] (phosphorylation)
  121570657 [FRAT2] --- dvl2 group
  121542635 [CTNNB1]/121543301 [CTNNB1] -> lef1/121574004 [TCF7]/121579234 [TCF7]
  lef1/121574004 [TCF7]/121579234 [TCF7] => mycb group (mycb, mych, 121550033 [MYC], 121569899 [MYC], 121578302 [MYC]); 121533346 [JUN] group (121533346 [JUN], 121535574 [JUN], 121539880 [JUN], 121573366 [JUN], 121581081 [JUN], 121583151 [JUN]); 121531644 [CCND1] group (121531644 [CCND1], 121557697 [CCND1], 121573328 [CCND1], 121577046 [CCND1], 121532316 [CCND2], 121543531 [CCND2], 121548857 [CCND2], 121568933 [CCND2], 121570386 [CCND2], 121576945 [CCND2], 121577651 [CCND3]); 121537838 [NR1C2] group (121537838 [NR1C2], 121545907 [NR1C2], 121575434 [NR1C2], 121578091 [NR1C2])
  121534292 [NOTUM]/121551219 [NOTUM] -| wnt2ba group
  sfrp1a/121530673 [SFRP1]/121560101 [SFRP2] -| wnt2ba group; 121550560 [FZD2] group
  121574097 [RNF43] -| 121550560 [FZD2] group
  prkacba group (prkacba, 121535328 [PKA], 121540386 [PKA], 121551300 [PKA], 121553820 [PKA], 121581015 [PKA]) -| 121537086 [GSK3B]/121554634 [GSK3B]/121571637 [GSK3B]
  prkacba group phosphorylates 121542635 [CTNNB1]/121543301 [CTNNB1]
  121544854 [CSNK1A]/123492845 [CSNK1A] --- 123483292 [AXIN2]; 121542635 [CTNNB1]/121543301 [CTNNB1]
  123483292 [AXIN2] --- 121547477 [CSNK1E] group (121547477 [CSNK1E], 121550934 [CSNK1E], 121569017 [CSNK1E], 121576799 [CSNK1E]); dvl2 group; 121537086 [GSK3B]/121554634 [GSK3B]/121571637 [GSK3B]; 121573502 [APC]; 121542635 [CTNNB1]/121543301 [CTNNB1]
  121573502 [APC] --- 121542635 [CTNNB1]/121543301 [CTNNB1]; dvl2 group
  121541737 [LZTS2]/121574791 [LZTS2] -| 121542635 [CTNNB1]/121543301 [CTNNB1]
  121539145 [MAP3K7] group (121539145 [MAP3K7], 121545052 [MAP3K7], 121549021 [MAP3K7], 121552876 [MAP3K7]) phosphorylates 121550355 [NLK] group (121550355 [NLK], 121557890 [NLK], 121567738 [NLK], 121569781 [NLK])
  121550355 [NLK] group -| lef1/121574004 [TCF7]/121579234 [TCF7] (phosphorylation)
  chd8/121535631 [CHD8] -| 121542635 [CTNNB1]/121543301 [CTNNB1]
  ruvbl1/121575238 [RUVBL1] --- lef1/121574004 [TCF7]/121579234 [TCF7]; 121542635 [CTNNB1]/121543301 [CTNNB1]
  smad4b group (smad4b, 121570091 [SMAD4], 121571774 [SMAD4], 121572434 [SMAD4], 121573846 [SMAD4], 121582175 [SMAD4]) -> lef1/121574004 [TCF7]/121579234 [TCF7]
  crebbpa group (crebbpa, 121547026 [EP300], 121550901 [EP300], 121551798 [EP300], 121568737 [EP300], 121569037 [EP300], 121576648 [EP300]) --- lef1/121574004 [TCF7]/121579234 [TCF7]
  121553488 [DKK1_2_4]/121583078 [DKK1_2_4] -| lrp6 group
  121536047 [SOST]/121548045 [SOST] -| lrp6 group
  121549951 [BAMBI]/121569802 [BAMBI] -> lrp6 group; 121550560 [FZD2] group (binding/association)
  121549951 [BAMBI]/121569802 [BAMBI] -> dvl2 group
  121535707 [APCDD1]/121577960 [APCDD1] -| wnt2ba group; lrp6 group
  nkd2b group (nkd2b, 121535798 [NKD], 121542602 [NKD], 121572963 [NKD], 121585299 [NKD], 123485152 [NKD]) -> dvl2 group
  nkd2b group -| dvl2 group
  dvl2 group ..> rac3b group (rac3b, 121547551 [RAC1], 121551381 [RAC1], 121557115 [RAC1], 121577599 [RAC1], 121551047 [RAC2], 121555849 [RAC2], 121568940 [RAC2], 121551449 [RAC3], 121569982 [RAC3], 121577608 [RAC3])
  dvl2 group --- 121536274 [VANGL]/123483327 [VANGL]; 121552555 [PRICKLE]
  121552555 [PRICKLE] --- 121536274 [VANGL]/123483327 [VANGL]
  rac3b group -> mapk10 group (mapk10, 121539343 [JNK], 121541973 [JNK], 121544682 [JNK], 121547071 [JNK], 121553311 [JNK], 121568416 [JNK], 121582737 [JNK])
  senp2 -| dvl2 group
  tp53/121554328 [TP53]/121571135 [TP53] ..> siah1/121576670 [SIAH1]
  siah1/121576670 [SIAH1] --- cacybp; 121542635 [CTNNB1]/121543301 [CTNNB1]
  cacybp --- 121574005 [SKP1]/121579236 [SKP1]
  121573502 [APC] --- 121574005 [SKP1]/121579236 [SKP1]
  fbxw11b group (fbxw11b, 121532713 [FBXW1_11], 121543590 [FBXW1_11], 121579887 [FBXW1_11]) ubiquitinates 121542635 [CTNNB1]/121543301 [CTNNB1]
  fbxw11b group --- 121574005 [SKP1]/121579236 [SKP1]
  121574005 [SKP1]/121579236 [SKP1] --- cul1a/cul1b/121580962 [CUL1]
  cul1a/cul1b/121580962 [CUL1] --- 121550972 [RBX1]/121569034 [RBX1]
  ctnnbip1/121546784 [ICAT] -| 121542635 [CTNNB1]/121543301 [CTNNB1]
  ccar2 -| 121553217 [SIRT1]/121568758 [SIRT1]
  121553217 [SIRT1]/121568758 [SIRT1] -| 121542635 [CTNNB1]/121543301 [CTNNB1]
  121544743 [CTBP] group (121544743 [CTBP], 121544970 [CTBP], 121553728 [CTBP], 121562627 [CTBP], 121571160 [CTBP], 121574066 [CTBP], 121579167 [CTBP], 121586620 [CTBP], 123493080 [CTBP]) -| lef1/121574004 [TCF7]/121579234 [TCF7]
  121584417 [GRO] -| lef1/121574004 [TCF7]/121579234 [TCF7]
  121537342 [RHOA] group (121537342 [RHOA], 121538165 [RHOA], 121538399 [RHOA], 121545275 [RHOA], 121545495 [RHOA], 121545542 [RHOA], 121575450 [RHOA], 121578110 [RHOA], 121578369 [RHOA]) ..> mapk10 group
  121537342 [RHOA] group -+- daam2 group (daam2, daam1a, 121539490 [DAAM], 121552884 [DAAM])
  121537342 [RHOA] group -> rock2a group (rock2a, 121544787 [ROCK2], 121549116 [ROCK2], 121552529 [ROCK2])
  daam2 group --- dvl2 group
  121573581 [WNT11] group (121573581 [WNT11], 121574367 [WNT11], 121579778 [WNT11], 121580351 [WNT11]) -> 121550560 [FZD2] group
  121550560 [FZD2] group --- gpc4/121545086 [GPC4]; ror1/ror2/121540445 [ROR1]; ryk/121537621 [RYK]
  invs --- dvl2 group
  wnt5a group (wnt5a, wnt5b, 121538632 [WNT5], 121569974 [WNT5]) -> 121550560 [FZD2] group
  121550560 [FZD2] group ..> 121544287 [PLCB] group (121544287 [PLCB], 121544381 [PLCB], 121548687 [PLCB], 121548707 [PLCB], 121552187 [PLCB], 121552683 [PLCB], 121554349 [PLCB], 121559874 [PLCB], 121571248 [PLCB])
  121544287 [PLCB] group is linked to camk2b2 group (camk2b2, 121530796 [CAMK2], 121541449 [CAMK2], 121542142 [CAMK2], 121547377 [CAMK2], 121553568 [CAMK2], 121554284 [CAMK2], 121559653 [CAMK2], 121570388 [CAMK2], 121571092 [CAMK2], 121579654 [CAMK2], 121585184 [CAMK2], 121585528 [CAMK2], 123481024 [CAMK2], 123486330 [CAMK2]), ppp3r1a group (ppp3r1a, 121530670 [PPP3C], 121533584 [PPP3C], 121539826 [PPP3C], 121541954 [PPP3C], 121554748 [PPP3C], 121571171 [PPP3C], 121573891 [PPP3C], 121579593 [PPP3C], 121582220 [PPP3C], 121585043 [PPP3C], 121572407 [PPP3R], 123483062 [PPP3R], 123485572 [PPP3R], 123489657 [PPP3R]) and prkcab group (prkcab, 121533158 [PRKCA], 121551465 [PRKCA], 123483290 [PRKCA], 121557030 [PRKCB], 121561893 [PRKCB], 121543837 [PRKCG], 121556473 [PRKCG]) via Calcium cation
  ppp3r1a group dephosphorylates nfatc3a group (nfatc3a, nfatc4, 121540876 [NFATC1], 121554012 [NFATC1], 121586267 [NFATC1], 121537964 [NFATC2], 121545782 [NFATC2], 121575592 [NFATC2], 121577963 [NFATC2], 121532153 [NFATC3], 121576894 [NFATC3], 121581335 [NFATC4])

Genes
  121531255: protein Wnt-2-like [K00182]
  121531682: protein Wnt-2 [K00182]
  121574897: protein Wnt-2b-A-like [K00182]
  wnt2ba (121578373): wingless-type MMTV integration site family, member 2Ba [K00182]
  121534656: protein Wnt-3a [K00312]
  121547287: proto-oncogene Wnt-3 [K00312]
  121581538: protein Wnt-3a [K00312]
  121582184: proto-oncogene Wnt-3-like [K00312]
  121543006: protein Wnt-4-like [K00408]
  121575947: protein Wnt-4a [K00408]
  121578544: protein Wnt-4a-like [K00408]
  121586202: protein Wnt-4-like [K00408]
  121538632: protein Wnt-5a-like [K00444]
  wnt5a (121546086): protein Wnt-5a [K00444]
  wnt5b (121553644): protein Wnt-5b [K00444]
  121569974: LOW QUALITY PROTEIN: protein Wnt-5b [K00444]
  121536676: protein Wnt-6 [K00445]
  121551654: protein Wnt-6-like [K00445]
  121531725: protein Wnt-7b [K00572]
  121538568: protein Wnt-7a [K00572]
  121540600: protein Wnt-7b isoform X1 [K00572]
  121545399: protein Wnt-7a [K00572]
  121555060: protein Wnt-7b-like [K00572]
  121578504: protein Wnt-7a-like [K00572]
  121581585: protein Wnt-7b-like [K00572]
  121545985: protein Wnt-8-like [K00714]
  121545996: protein Wnt-8a-like [K00714]
  121553552: protein Wnt-8b-like [K00714]
  121583902: protein Wnt-8b [K00714]
  121535361: protein Wnt-9a-like [K01064]
  121551096: protein Wnt-9b-like [K01064]
  121569555: protein Wnt-9b [K01064]
  121581047: protein Wnt-9a [K01064]
  121536229: protein Wnt-10a-like [K01357]
  121537402: protein Wnt-10b-like [K01357]
  121545857: protein Wnt-10b-like [K01357]
  121551662: protein Wnt-10a [K01357]
  121573581: protein Wnt-11 [K01384]
  121574367: protein Wnt-11-like [K01384]
  121579778: protein Wnt-11-like isoform X1 [K01384]
  121580351: protein Wnt-11-like [K01384]
  121542307: protein Wnt-16-like [K01558]
  121576069: protein Wnt-16 [K01558]
  dand5 (121553937): cerberus 1 [K01645]
  123484106: cerberus 1 [K01645]
  121573502: adenomatous polyposis coli protein-like isoform X1 [K02085]
  121542635: catenin beta 1 [K02105]
  121543301: catenin beta 1 [K02105]
  121553488: dickkopf-related protein 1-like [K02165]
  121583078: dickkopf-related protein 1-like [K02165]
  121530673: secreted frizzled-related protein 1 [K02166]
  sfrp1a (121585046): secreted frizzled-related protein 1 [K02166]
  121560101: LOW QUALITY PROTEIN: secreted frizzled-related protein 2 [K02176]
  121550560: frizzled-2 [K02235]
  121539133: frizzled-3-like [K02329]
  121545060: frizzled-3-like isoform X1 [K02329]
  121548620: frizzled-3-like [K02329]
  121552568: frizzled-3-like [K02329]
  121535071: segment polarity protein dishevelled homolog DVL-3 [K02353]
  121538503: segment polarity protein dishevelled homolog DVL-1 isoform X1 [K02353]
  121545653: segment polarity protein dishevelled homolog DVL-1-like isoform X1 [K02353]
  dvl2 (121554282): LOW QUALITY PROTEIN: segment polarity protein dishevelled homolog DVL-2 [K02353]
  121561687: segment polarity protein dishevelled homolog DVL-3-like [K02353]
  121567306: segment polarity protein dishevelled homolog DVL-3-like isoform X4 [K02353]
  121572109: segment polarity protein dishevelled homolog DVL-2-like isoform X1 [K02353]
  121579726: segment polarity protein dishevelled homolog DVL-2 isoform X1 [K02353]
  121580787: segment polarity protein dishevelled homolog DVL-3-like isoform X1 [K02353]
  121566814: frizzled-4-like [K02354]
  121567806: frizzled-4 [K02354]
  121535165: frizzled-8-like [K02375]
  121537062: frizzled-5-like [K02375]
  121549942: frizzled-8 [K02375]
  121555181: frizzled-5-like [K02375]
  121580873: frizzled-8-like [K02375]
  121582928: frizzled-5-like [K02375]
  121543044: LOW QUALITY PROTEIN: frizzled-6 [K02376]
  121585996: frizzled-6 [K02376]
  123487200: LOW QUALITY PROTEIN: frizzled-6-like [K02376]
  121540884: frizzled-7-A-like [K02432]
  121543022: frizzled-1-like [K02432]
  121555147: frizzled-7-A [K02432]
  121585441: frizzled-1-like [K02432]
  123492920: LOW QUALITY PROTEIN: frizzled-1-like [K02432]
  121574004: lymphoid enhancer-binding factor 1 isoform X1 [K02620]
  121579234: lymphoid enhancer-binding factor 1-like isoform X1 [K02620]
  121533158: protein kinase C alpha type isoform X1 [K02677; EC 2.7.11.13]
  121551465: protein kinase C alpha type-like [K02677; EC 2.7.11.13]
  prkcab (121557105): protein kinase C alpha type [K02677; EC 2.7.11.13]
  123483290: protein kinase C alpha type-like isoform X1 [K02677; EC 2.7.11.13]
  121550692: frizzled-10-like [K02842]
  121564545: frizzled-9 [K02842]
  121567544: frizzled-9-like [K02842]
  121573920: frizzled-9-like [K02842]
  121579345: frizzled-9 [K02842]
  121584780: frizzled-10 [K02842]
  121531755: low-density lipoprotein receptor-related protein 5-like isoform X2 [K03068]
  121559280: LOW QUALITY PROTEIN: low-density lipoprotein receptor-related protein 6-like [K03068]
  lrp6 (121563376): LOW QUALITY PROTEIN: low-density lipoprotein receptor-related protein 6 [K03068]
  121576749: LOW QUALITY PROTEIN: low-density lipoprotein receptor-related protein 5 [K03068]
  121537086: glycogen synthase kinase-3 beta isoform X1 [K03083; EC 2.7.11.26]
  121554634: glycogen synthase kinase-3 beta isoform X1 [K03083; EC 2.7.11.26]
  121571637: glycogen synthase kinase-3 beta isoform X1 [K03083; EC 2.7.11.26]
  121574005: S-phase kinase-associated protein 1 [K03094]
  121579236: S-phase kinase-associated protein 1 [K03094]
  121570657: GSK-3-binding protein [K03096]
  csnk2a2b (121531782): casein kinase II subunit alpha' isoform X1 [K03097; EC 2.7.11.1]
  121562986: casein kinase II subunit alpha-like [K03097; EC 2.7.11.1]
  zgc:86598 (121571819): STKc_CK2_alpha domain-containing protein [K03097; EC 2.7.11.1]
  121575561: casein kinase II subunit alpha [K03097; EC 2.7.11.1]
  121576731: casein kinase II subunit alpha' isoform X1 [K03097; EC 2.7.11.1]
  121578003: casein kinase II subunit alpha [K03097; EC 2.7.11.1]
  csnk2a2a (121583055): casein kinase 2, alpha prime polypeptide a [K03097; EC 2.7.11.1]
  121586762: casein kinase II subunit alpha [K03097; EC 2.7.11.1]
  121537401: protein Wnt-1-like [K03209]
  wnt1 (121546749): protein Wnt-1 [K03209]
  121535798: protein naked cuticle homolog 1 [K03213]
  121542602: protein naked cuticle homolog 2 [K03213]
  nkd2b (121556924): protein naked cuticle homolog 2-like [K03213]
  121572963: protein naked cuticle homolog 2-like isoform X1 [K03213]
  121585299: protein naked cuticle homolog 2-like [K03213]
  123485152: protein naked cuticle homolog 1-like [K03213]
  senp2 (121587168): sentrin-specific protease 2 isoform X1 [K03345; EC 3.4.22.68]
  cul1a (121535270): cullin-1a [K03347]
  cul1b (121549775): cullin-1b [K03347]
  121580962: cullin 1 [K03347]
  121532713: F-box and WD-40 domain protein 1/11 [K03362]
  121543590: F-box and WD-40 domain protein 1/11 [K03362]
  fbxw11b (121573776): F-box and WD repeat domain-containing 11-B [K03362]
  121579887: F-box and WD-40 domain protein 1/11 [K03362]
  121550972: E3 ubiquitin-protein ligase RBX1 [K03868; EC 2.3.2.32]
  121569034: E3 ubiquitin-protein ligase RBX1 [K03868; EC 2.3.2.32]
  121553389: leucine-rich repeat-containing G-protein coupled receptor 5-like [K04308]
  121559018: leucine-rich repeat-containing G-protein coupled receptor 5 [K04308]
  121556304: leucine-rich repeat-containing G-protein coupled receptor 4 [K04309]
  123485585: leucine-rich repeat-containing G-protein coupled receptor 4-like [K04309]
  prkacba (121533289): protein kinase, cAMP-dependent, catalytic, beta a isoform X1 [K04345; EC 2.7.11.11]
  121535328: cAMP-dependent protein kinase catalytic subunit beta isoform X1 [K04345; EC 2.7.11.11]
  121540386: cAMP-dependent protein kinase catalytic subunit beta isoform X1 [K04345; EC 2.7.11.11]
  121551300: LOW QUALITY PROTEIN: cAMP-dependent protein kinase catalytic subunit alpha [K04345; EC 2.7.11.11]
  121553820: cAMP-dependent protein kinase catalytic subunit alpha [K04345; EC 2.7.11.11]
  121581015: cAMP-dependent protein kinase catalytic subunit beta isoform X1 [K04345; EC 2.7.11.11]
  121530670: serine/threonine-protein phosphatase 2B catalytic subunit gamma isoform isoform X1 [K04348; EC 3.1.3.16]
  121533584: serine/threonine-protein phosphatase 2B catalytic subunit alpha isoform-like isoform X2 [K04348; EC 3.1.3.16]
  121539826: serine/threonine-protein phosphatase 2B catalytic subunit alpha isoform isoform X1 [K04348; EC 3.1.3.16]
  121541954: serine/threonine-protein phosphatase 2B catalytic subunit alpha isoform isoform X3 [K04348; EC 3.1.3.16]
  121554748: serine/threonine-protein phosphatase 2B catalytic subunit alpha isoform isoform X1 [K04348; EC 3.1.3.16]
  121571171: serine/threonine-protein phosphatase 2B catalytic subunit alpha isoform isoform X1 [K04348; EC 3.1.3.16]
  121573891: serine/threonine-protein phosphatase 2B catalytic subunit gamma isoform isoform X1 [K04348; EC 3.1.3.16]
  121579593: serine/threonine-protein phosphatase 2B catalytic subunit alpha isoform-like isoform X1 [K04348; EC 3.1.3.16]
  121582220: serine/threonine-protein phosphatase 2B catalytic subunit gamma isoform isoform X1 [K04348; EC 3.1.3.16]
  121585043: serine/threonine-protein phosphatase 2B catalytic subunit gamma isoform isoform X1 [K04348; EC 3.1.3.16]
  mycb (121534858): LOW QUALITY PROTEIN: transcriptional regulator Myc-B [K04377]
  121550033: transcriptional regulator Myc [K04377]
  121569899: transcriptional regulator Myc [K04377]
  mych (121575608): myelocytomatosis oncogene homolog [K04377]
  121578302: transcriptional regulator Myc-2-like [K04377]
  123483292: axin-2-like [K04385]
  121547551: ras-related C3 botulinum toxin substrate 1 [K04392]
  121551381: ras-related C3 botulinum toxin substrate 1-like isoform X1 [K04392]
  121557115: ras-related C3 botulinum toxin substrate 1-like isoform X1 [K04392]
  121577599: ras-related C3 botulinum toxin substrate 1 [K04392]
  121539145: mitogen-activated protein kinase kinase kinase 7-like [K04427; EC 2.7.11.25]
  121545052: mitogen-activated protein kinase kinase kinase 7 [K04427; EC 2.7.11.25]
  121549021: mitogen-activated protein kinase kinase kinase 7 isoform X1 [K04427; EC 2.7.11.25]
  121552876: mitogen-activated protein kinase kinase kinase 7-like isoform X1 [K04427; EC 2.7.11.25]
  121539343: mitogen-activated protein kinase 8 isoform X1 [K04440; EC 2.7.11.24]
  121541973: mitogen-activated protein kinase 9 [K04440; EC 2.7.11.24]
  121544682: mitogen-activated protein kinase 9-like isoform X1 [K04440; EC 2.7.11.24]
  121547071: mitogen-activated protein kinase 8 isoform X1 [K04440; EC 2.7.11.24]
  121553311: mitogen-activated protein kinase 8 isoform X1 [K04440; EC 2.7.11.24]
  121568416: mitogen-activated protein kinase 8 isoform X1 [K04440; EC 2.7.11.24]
  mapk10 (121573400): mitogen-activated protein kinase 10 isoform X1 [K04440; EC 2.7.11.24]
  121582737: mitogen-activated protein kinase 10 isoform X1 [K04440; EC 2.7.11.24]
  121540876: nuclear factor of activated T-cells, cytoplasmic 1 [K04446]
  121554012: nuclear factor of activated T-cells, cytoplasmic 1 [K04446]
  121586267: nuclear factor of activated T-cells, cytoplasmic 1 [K04446]
  121533346: transcription factor AP-1-like [K04448]
  121535574: transcription factor AP-1-like [K04448]
  121539880: transcription factor AP-1-like [K04448]
  121573366: transcription factor AP-1-like [K04448]
  121581081: transcription factor AP-1 [K04448]
  121583151: transcription factor AP-1-like [K04448]
  121554328: tumor protein p53 [K04451]
  121571135: tumor protein p53 [K04451]
  tp53 (121579683): cellular tumor antigen p53 [K04451]
  121550355: serine/threonine-protein kinase NLK2-like [K04468; EC 2.7.11.24]
  121557890: serine/threonine-protein kinase NLK [K04468; EC 2.7.11.24]
  121567738: serine/threonine-protein kinase NLK [K04468; EC 2.7.11.24]
  121569781: serine/threonine-protein kinase NLK2 [K04468; EC 2.7.11.24]
  lef1 (121580693): lymphoid enhancer-binding factor 1 [K04492]
  ctnnbip1 (121538392): beta-catenin-interacting protein 1 (inhibitor of beta-catenin and Tcf-4) [K04493]
  121546784: beta-catenin-interacting protein 1 (inhibitor of beta-catenin and Tcf-4) [K04493]
  121535631: chromodomain helicase DNA binding protein 8 [K04494; EC 5.6.2.-]
  chd8 (121581134): chromodomain helicase DNA binding protein 8 [K04494; EC 5.6.2.-]
  121544743: C-terminal-binding protein 2 isoform X1 [K04496; EC 1.1.1.428]
  121544970: C-terminal-binding protein 1 isoform X1 [K04496; EC 1.1.1.428]
  121553728: YLP motif-containing protein 1 isoform X1 [K04496; EC 1.1.1.428]
  121562627: LOW QUALITY PROTEIN: uncharacterized protein LOC121562627 [K04496; EC 1.1.1.428]
  121571160: LOW QUALITY PROTEIN: trithorax group protein osa-like [K04496; EC 1.1.1.428]
  121574066: C-terminal-binding protein 1 isoform X1 [K04496; EC 1.1.1.428]
  121579167: C-terminal-binding protein 2-like isoform X1 [K04496; EC 1.1.1.428]
  121586620: C-terminal-binding protein 1 isoform X1 [K04496; EC 1.1.1.428]
  123493080: C-terminal-binding protein 1 isoform X1 [K04496; EC 1.1.1.428]
  121584417: transducin-like enhancer protein 1 isoform X1 [K04497]
  121547026: E1A/CREB-binding protein [K04498; EC 2.3.1.48]
  121550901: E1A/CREB-binding protein [K04498; EC 2.3.1.48]
  121551798: E1A/CREB-binding protein [K04498; EC 2.3.1.48]
  crebbpa (121553833): CREB-binding protein isoform X2 [K04498; EC 2.3.1.48]
  121568737: E1A/CREB-binding protein [K04498; EC 2.3.1.48]
  121569037: E1A/CREB-binding protein [K04498; EC 2.3.1.48]
  121576648: E1A/CREB-binding protein [K04498; EC 2.3.1.48]
  121575238: ruvB-like 1 [K04499; EC 5.6.2.4]
  ruvbl1 (121577598): ruvB-like 1 [K04499; EC 5.6.2.4]
  121570091: mothers against decapentaplegic homolog 4 [K04501]
  121571774: mothers against decapentaplegic homolog 4 [K04501]
  121572434: mothers against decapentaplegic homolog 4 [K04501]
  121573846: mothers against decapentaplegic homolog 4 [K04501]
  121582175: mothers against decapentaplegic homolog 4 [K04501]
  smad4b (121584382): mothers against decapentaplegic homolog 4 [K04501]
  121531644: G1/S-specific cyclin-D1 [K04503]
  121557697: G1/S-specific cyclin-D1 [K04503]
  121573328: G1/S-specific cyclin-D1 [K04503]
  121577046: G1/S-specific cyclin-D1 [K04503]
  121537838: peroxisome proliferator-activated receptor delta [K04504]
  121545907: peroxisome proliferator-activated receptor delta [K04504]
  121575434: peroxisome proliferator-activated receptor delta [K04504]
  121578091: peroxisome proliferator-activated receptor delta [K04504]
  siah1 (121531842): E3 ubiquitin-protein ligase Siah1 isoform X1 [K04506; EC 2.3.2.27]
  121576670: E3 ubiquitin-protein ligase SIAH1 [K04506; EC 2.3.2.27]
  cacybp (121581501): calcyclin binding protein [K04507]
  121536274: vang-like protein 1 [K04510]
  123483327: vang-like protein 2 [K04510]
  121552555: prickle-like protein 1 [K04511]
  121539490: dishevelled associated activator of morphogenesis [K04512]
  daam2 (121539676): dishevelled associated activator of morphogenesis [K04512]
  daam1a (121544732): dishevelled associated activator of morphogenesis [K04512]
  121552884: dishevelled associated activator of morphogenesis [K04512]
  121537342: rho-related GTP-binding protein RhoA-A-like [K04513]
  121538165: rho-related GTP-binding protein RhoA-B [K04513]
  121538399: rho-related GTP-binding protein RhoA-C-like [K04513]
  121545275: rho-related GTP-binding protein RhoA-A-like [K04513]
  121545495: rho-related GTP-binding protein RhoA-B [K04513]
  121545542: rho-related GTP-binding protein RhoA-C [K04513]
  121575450: transforming protein RhoA-like [K04513]
  121578110: transforming protein RhoA-like [K04513]
  121578369: rho-related GTP-binding protein RhoA-D [K04513]
  121530796: calcium/calmodulin-dependent protein kinase type II subunit beta isoform X1 [K04515; EC 2.7.11.17]
  121541449: calcium/calmodulin-dependent protein kinase type II subunit beta isoform X1 [K04515; EC 2.7.11.17]
  121542142: calcium/calmodulin-dependent protein kinase type II subunit alpha-like [K04515; EC 2.7.11.17]
  121547377: calcium/calmodulin-dependent protein kinase type II delta chain isoform X1 [K04515; EC 2.7.11.17]
  121553568: calcium/calmodulin-dependent protein kinase type II subunit gamma isoform X1 [K04515; EC 2.7.11.17]
  121554284: calcium/calmodulin-dependent protein kinase type II delta chain isoform X1 [K04515; EC 2.7.11.17]
  121559653: LOW QUALITY PROTEIN: calcium/calmodulin-dependent protein kinase type II delta 2 chain [K04515; EC 2.7.11.17]
  121570388: calcium/calmodulin-dependent protein kinase type II subunit gamma isoform X1 [K04515; EC 2.7.11.17]
  121571092: calcium/calmodulin-dependent protein kinase type II subunit delta isoform X1 [K04515; EC 2.7.11.17]
  121579654: calcium/calmodulin-dependent protein kinase type II subunit alpha isoform X1 [K04515; EC 2.7.11.17]
  camk2b2 (121582124): calcium/calmodulin-dependent protein kinase type II subunit beta isoform X1 [K04515; EC 2.7.11.17]
  121585184: calcium/calmodulin-dependent protein kinase type II subunit beta isoform X1 [K04515; EC 2.7.11.17]
  121585528: calcium/calmodulin-dependent protein kinase type II delta chain isoform X1 [K04515; EC 2.7.11.17]
  123481024: LOW QUALITY PROTEIN: calcium/calmodulin-dependent protein kinase type II delta 2 chain-like [K04515; EC 2.7.11.17]
  123486330: calcium/calmodulin-dependent protein kinase type II delta 2 chain-like [K04515; EC 2.7.11.17]
  121532051: cadherin EGF LAG seven-pass G-type receptor 1-like [K04600]
  121540697: cadherin EGF LAG seven-pass G-type receptor 1-like [K04600]
  121554850: cadherin EGF LAG seven-pass G-type receptor 1-like [K04600]
  121581258: cadherin EGF LAG seven-pass G-type receptor 1-like isoform X1 [K04600]
  121575298: cadherin EGF LAG seven-pass G-type receptor 2-like isoform X1 [K04601]
  121577655: cadherin EGF LAG seven-pass G-type receptor 2-like isoform X1 [K04601]
  121537237: cadherin EGF LAG seven-pass G-type receptor 3-like [K04602]
  celsr3 (121546454): cadherin EGF LAG seven-pass G-type receptor 3 [K04602]
  ror1 (121532952): inactive tyrosine-protein kinase transmembrane receptor ROR1 [K05122; EC 2.7.10.1]
  121540445: inactive tyrosine-protein kinase transmembrane receptor ROR1-like [K05122; EC 2.7.10.1]
  ror2 (121581940): tyrosine-protein kinase transmembrane receptor ROR2 isoform X1 [K05123; EC 2.7.10.1]
  ryk (121534164): tyrosine-protein kinase RYK isoform X1 [K05128; EC 2.7.10.1]
  121537621: tyrosine-protein kinase RYK isoform X1 [K05128; EC 2.7.10.1]
  121544287: 1-phosphatidylinositol 4,5-bisphosphate phosphodiesterase beta-1-like isoform X1 [K05858; EC 3.1.4.11]
  121544381: 1-phosphatidylinositol 4,5-bisphosphate phosphodiesterase beta-2-like [K05858; EC 3.1.4.11]
  121548687: 1-phosphatidylinositol 4,5-bisphosphate phosphodiesterase beta-4-like isoform X1 [K05858; EC 3.1.4.11]
  121548707: 1-phosphatidylinositol 4,5-bisphosphate phosphodiesterase beta-1-like isoform X1 [K05858; EC 3.1.4.11]
  121552187: 1-phosphatidylinositol 4,5-bisphosphate phosphodiesterase beta-4-like isoform X2 [K05858; EC 3.1.4.11]
  121552683: 1-phosphatidylinositol 4,5-bisphosphate phosphodiesterase beta-1-like isoform X1 [K05858; EC 3.1.4.11]
  121554349: 1-phosphatidylinositol 4,5-bisphosphate phosphodiesterase beta-3 isoform X1 [K05858; EC 3.1.4.11]
  121559874: 1-phosphatidylinositol 4,5-bisphosphate phosphodiesterase beta-1-like isoform X1 [K05858; EC 3.1.4.11]
  121571248: 1-phosphatidylinositol 4,5-bisphosphate phosphodiesterase beta-3-like [K05858; EC 3.1.4.11]
  121572407: calcineurin subunit B type 1 isoform X2 [K06268]
  ppp3r1a (121576548): calcineurin subunit B type 1 [K06268]
  123483062: calcineurin subunit B type 1 [K06268]
  123485572: calcineurin subunit B type 1-like [K06268]
  123489657: calcineurin subunit B type 1-like [K06268]
  121551047: ras-related C3 botulinum toxin substrate 2 [K07860]
  121555849: ras-related C3 botulinum toxin substrate 2 isoform X1 [K07860]
  121568940: ras-related C3 botulinum toxin substrate 2 isoform X1 [K07860]
  rac3b (121547550): ras-related C3 botulinum toxin substrate 3b isoform X1 [K07861]
  121551449: ras-related C3 botulinum toxin substrate 3-like [K07861]
  121569982: ras-related C3 botulinum toxin substrate 3-like [K07861]
  121577608: ras-related C3 botulinum toxin substrate 3-like isoform X1 [K07861]
  gpc4 (121535704): glypican 4 [K08110]
  121545086: glypican 4 [K08110]
  lgr6 (121587366): leucine-rich repeat-containing G-protein coupled receptor 6 [K08399]
  121544854: casein kinase I isoform X1 [K08957; EC 2.7.11.1]
  123492845: casein kinase I isoform X1 [K08957; EC 2.7.11.1]
  121547477: casein kinase I [K08960; EC 2.7.11.1]
  121550934: casein kinase I [K08960; EC 2.7.11.1]
  121569017: casein kinase I [K08960; EC 2.7.11.1]
  121576799: casein kinase I-like [K08960; EC 2.7.11.1]
  121532316: G1/S-specific cyclin-D2 [K10151]
  121543531: G1/S-specific cyclin-D2 [K10151]
  121548857: G1/S-specific cyclin-D2 [K10151]
  121568933: G1/S-specific cyclin-D2 [K10151]
  121570386: G1/S-specific cyclin-D2 [K10151]
  121576945: G1/S-specific cyclin-D2 [K10151]
  121577651: G1/S-specific cyclin-D3 [K10152]
  121549951: BMP and activin membrane-bound inhibitor homolog [K10162]
  121569802: BMP and activin membrane-bound inhibitor homolog [K10162]
  121553217: NAD-dependent protein deacetylase sirtuin 1 [K11411; EC 2.3.1.286]
  121568758: NAD-dependent protein deacetylase sirtuin 1 [K11411; EC 2.3.1.286]
  121574097: E3 ubiquitin-protein ligase RNF43-like isoform X1 [K15694; EC 2.3.2.27]
  121536047: sclerostin [K16834]
  121548045: sclerostin-like [K16834]
  121537964: nuclear factor of activated T-cells, cytoplasmic 2 [K17332]
  121545782: nuclear factor of activated T-cells, cytoplasmic 2 [K17332]
  121575592: nuclear factor of activated T-cells, cytoplasmic 2 [K17332]
  121577963: nuclear factor of activated T-cells, cytoplasmic 2 [K17332]
  121532153: nuclear factor of activated T-cells, cytoplasmic 3 [K17333]
  121576894: nuclear factor of activated T-cells, cytoplasmic 3 [K17333]
  nfatc3a (121580269): nuclear factor of activated T-cells, cytoplasmic 3 isoform X1 [K17333]
  nfatc4 (121535617): nuclear factor of activated T-cells, cytoplasmic 4 [K17334]
  121581335: nuclear factor of activated T-cells, cytoplasmic 4 [K17334]
  rock2a (121539436): rho-associated protein kinase 2 isoform X1 [K17388; EC 2.7.11.39]
  121544787: rho-associated protein kinase 2 isoform X1 [K17388; EC 2.7.11.39]
  121549116: rho-associated protein kinase 2-like isoform X1 [K17388; EC 2.7.11.39]
  121552529: rho-associated protein kinase 2 [K17388; EC 2.7.11.39]
  invs (121543893): inversin [K19626]
  121557030: protein kinase C beta type isoform X1 [K19662; EC 2.7.11.13]
  121561893: protein kinase C beta type-like [K19662; EC 2.7.11.13]
  121543837: protein kinase C alpha type-like [K19663; EC 2.7.11.13]
  121556473: protein kinase C alpha type-like [K19663; EC 2.7.11.13]
  121534292: palmitoleoyl-protein carboxylesterase notum1a [K19882; EC 3.1.1.98]
  121551219: palmitoleoyl-protein carboxylesterase notum1a-like [K19882; EC 3.1.1.98]
  ankrd6a (121539584): ankyrin repeat domain-containing protein 6 [K21435]
  121549025: ankyrin repeat domain-containing protein 6 [K21435]
  ankrd6b (121552387): ankyrin repeat domain-containing protein 6 [K21435]
  121542782: CCN family member 4 [K22471]
  121571816: CCN family member 4 [K22471]
  121585476: CCN family member 4-like [K22471]
  121586759: CCN family member 4-like isoform X2 [K22471]
  121537022: protein chibby homolog 1-like [K23402]
  121537036: protein chibby homolog 1-like [K23402]
  cby1 (121547470): protein chibby homolog 1 [K23402]
  smad3b (121547132): mothers against decapentaplegic homolog 3b [K23605]
  121535707: protein APCDD1-like [K25812]
  121577960: protein APCDD1-like [K25812]
  ccar2 (121582692): cell cycle and apoptosis regulator protein 2 [K25816]
  121541737: leucine zipper putative tumor suppressor 2 homolog [K26471]
  121574791: leucine zipper putative tumor suppressor 2 homolog [K26471]
